phaeogem Halopteris paniculata: very long chain fatty acid biosynthesis II
Organism: Halopteris paniculata
16 reactions and 13 genes.

1. 3-oxo-arachidoyl-CoA synthase
   malonyl-CoA + stearoyl-CoA + H+ -> 3-oxoicosanoyl-CoA + CO2 + CoA  (cytosol)
   Genes: (H_paniculata_contig9052_16893_1) or (H_paniculata_contig1787_4280_1) or (H_paniculata_contig12786_1747_1) or (H_paniculata_contig120_1283_1) or (H_paniculata_contig5877_13493_1) or (H_paniculata_contig5598_13114_1)

2. 3-oxo-arachidoyl-CoA reductase
   3-oxoicosanoyl-CoA + NADPH + H+ -> (3R)-3-hydroxy-arachidoyl-CoA + NADP+  (cytosol)
   Genes: (H_paniculata_contig1041_276_1) or (H_paniculata_contig2915_7950_1) or (H_paniculata_contig10109_96_1)

3. (3R)-3-hydroxyacyl-CoA hydro-lyase
   (3R)-3-hydroxy-arachidoyl-CoA -> trans-arachido-2-enoyl-CoA + H2O  (cytosol)
   Genes: H_paniculata_contig146_2758_1

4. trans-arachidon-2-enoyl-CoA reductase
   trans-arachido-2-enoyl-CoA + NADPH + H+ -> arachidoyl-CoA + NADP+  (cytosol)
   Genes: (H_paniculata_contig12227_1418_1 and H_paniculata_contig12828_1777_1) or (H_paniculata_contig6117_13822_1)

5. 3-oxo-behenoyl-CoA synthase
   H+ + malonyl-CoA + arachidoyl-CoA -> 3-oxobehenoyl-CoA + CO2 + CoA  (cytosol)
   Genes: (H_paniculata_contig1787_4280_1) or (H_paniculata_contig9052_16893_1) or (H_paniculata_contig120_1283_1) or (H_paniculata_contig12786_1747_1) or (H_paniculata_contig5598_13114_1) or (H_paniculata_contig5877_13493_1)

6. 3-oxo-behenoyl-CoA reductase
   3-oxobehenoyl-CoA + NADPH + H+ -> (3R)-3-hydroxybehenoyl-CoA + NADP+  (cytosol)
   Genes: (H_paniculata_contig10109_96_1) or (H_paniculata_contig2915_7950_1) or (H_paniculata_contig1041_276_1)

7. (3R)-3-hydroxyacyl-CoA hydro-lyase
   (3R)-3-hydroxybehenoyl-CoA -> trans-docos-2-enoyl-CoA + H2O  (cytosol)
   Genes: H_paniculata_contig146_2758_1

8. trans-docosan-2-enoyl-CoA reductase
   trans-docos-2-enoyl-CoA + NADPH + H+ -> docosanoyl-CoA + NADP+  (cytosol)
   Genes: (H_paniculata_contig12227_1418_1 and H_paniculata_contig12828_1777_1) or (H_paniculata_contig6117_13822_1)

9. 3-oxo-lignoceronyl-CoA synthase
   malonyl-CoA + docosanoyl-CoA + H+ -> 3-oxolignoceroyl-CoA + CO2 + CoA  (cytosol)
   Genes: (H_paniculata_contig5877_13493_1) or (H_paniculata_contig9052_16893_1) or (H_paniculata_contig120_1283_1) or (H_paniculata_contig1787_4280_1) or (H_paniculata_contig12786_1747_1) or (H_paniculata_contig5598_13114_1)

10. 3-oxo-lignoceroyl-CoA reductase
   3-oxolignoceroyl-CoA + NADPH + H+ -> (3R)-3-hydroxylignoceroyl-CoA + NADP+  (cytosol)
   Genes: (H_paniculata_contig1041_276_1) or (H_paniculata_contig2915_7950_1) or (H_paniculata_contig10109_96_1)

11. (3R)-3-hydroxyacyl-CoA hydro-lyase
   (3R)-3-hydroxylignoceroyl-CoA -> H2O + trans-lignocer-2-enoyl-CoA  (cytosol)
   Genes: H_paniculata_contig146_2758_1

12. trans-lignocero-2-enoyl-CoA reductase
   trans-lignocer-2-enoyl-CoA + NADPH + H+ -> lignoceroyl-CoA + NADP+  (cytosol)
   Genes: (H_paniculata_contig6117_13822_1) or (H_paniculata_contig12227_1418_1 and H_paniculata_contig12828_1777_1)

13. 3-oxo-cerotoyl-CoA synthase
   malonyl-CoA + lignoceroyl-CoA + H+ -> 3-oxocerotoyl-CoA + CO2 + CoA  (cytosol)
   Genes: (H_paniculata_contig1787_4280_1) or (H_paniculata_contig9052_16893_1) or (H_paniculata_contig120_1283_1) or (H_paniculata_contig12786_1747_1) or (H_paniculata_contig5598_13114_1) or (H_paniculata_contig5877_13493_1)

14. 3-oxo-cerotoyl-CoA reductase
   3-oxocerotoyl-CoA + NADPH + H+ -> (3R)-3-hydroxycerotoyl-CoA + NADP+  (cytosol)
   Genes: (H_paniculata_contig1041_276_1) or (H_paniculata_contig2915_7950_1) or (H_paniculata_contig10109_96_1)

15. (3R)-3-hydroxyacyl-CoA hydro-lyase
   (3R)-3-hydroxycerotoyl-CoA -> trans-cerot-2-enoyl-CoA + H2O  (cytosol)
   Genes: H_paniculata_contig146_2758_1

16. trans-cerot-2-enoyl-CoA reductase
   trans-cerot-2-enoyl-CoA + NADPH + H+ -> cerotoyl-CoA + NADP+  (cytosol)
   Genes: (H_paniculata_contig12227_1418_1 and H_paniculata_contig12828_1777_1) or (H_paniculata_contig6117_13822_1)